# Carbohydrate metabolism > starch metabolism > degradation > phosphorylation > dikinase regulator (ESV1)

Organism: Allium sativum
Source: MapMan bin assignment (PLAZA 5.0)

Genes assigned to this bin (1):
- Asa7G03323

Identifier: 3.2.3.1.3
Parent bin: Carbohydrate metabolism > starch metabolism > degradation > phosphorylation
